Alanine, aspartate and glutamate metabolism - Pongo pygmaeus (Bornean orangutan)
KEGG pathway ppyg00250
Organism: Pongo pygmaeus (Bornean orangutan) (Eukaryotes > Animals > Mammals > Primates)
Derived from the reference map by orthology, which does not show that the pathway is active here.
Class: Metabolism > Amino acid metabolism

## GABA (gamma-Aminobutyrate) shunt (module M00027, complete in this genome)
Step 1: L-Glutamate => 4-Aminobutanoate. L-Glutamate <=> 4-Aminobutanoate + CO2 (R00261, EC 4.1.1.15). Catalysed by glutamate decarboxylase: GAD2 (129006608), GAD1 (129031121).
Step 2: 4-Aminobutanoate <=> Succinate semialdehyde. 4-Aminobutanoate + 2-Oxoglutarate <=> Succinate semialdehyde + L-Glutamate (R01648, EC 2.6.1.19). Catalysed by 4-aminobutyrate aminotransferase / (S)-3-amino-2-methylpropionate transaminase: ABAT (129016160).
Step 3: Succinate semialdehyde => Succinate. Succinate semialdehyde + NAD+ + H2O <=> Succinate + NADH + H+ (R00713, EC 1.2.1.24). Catalysed by succinate-semialdehyde dehydrogenase: ALDH5A1 (129039159).

## Further reactions
- L-Glutamate <=> Ammonia + 2-Oxoglutarate. L-Glutamate + NAD+ + H2O <=> 2-Oxoglutarate + Ammonia + NADH + H+ (R00243, EC 1.4.1.3). Catalysed by glutamate dehydrogenase (NAD(P)+): GLUD1 (129006534), GLUD2 (129025450), 129025709, 129025861, 129025862, 129040674.
- L-Glutamate <=> Ammonia + 2-Oxoglutarate. L-Glutamate + NADP+ + H2O <=> 2-Oxoglutarate + Ammonia + NADPH + H+ (R00248, EC 1.4.1.3). Catalysed by glutamate dehydrogenase (NAD(P)+): GLUD1, GLUD2, 129025709, 129025861, 129025862, 129040674.
- L-Glutamate => L-Glutamine. ATP + L-Glutamate + Ammonia <=> ADP + Orthophosphate + L-Glutamine (R00253, EC 6.3.1.2). Catalysed by glutamine synthetase: GLUL (129011824).
- L-Glutamine => Ammonia + L-Glutamate. L-Glutamine + H2O <=> L-Glutamate + Ammonia (R00256, EC 3.5.1.2, 6.3.5.5). Catalysed by glutaminase: GLS2 (129010001), GLS (129031865); carbamoyl-phosphate synthase / aspartate carbamoyltransferase / dihydroorotase: CAD (129030588).
- Ammonia => Carbamoyl phosphate. 2 ATP + Ammonia + CO2 + H2O <=> 2 ADP + Orthophosphate + Carbamoyl phosphate (R00149, EC 6.3.4.16). Catalysed by carbamoyl-phosphate synthase (ammonia): CPS1 (129031297).
- L-Glutamine => Carbamoyl phosphate. 2 ATP + L-Glutamine + HCO3- + H2O <=> 2 ADP + Orthophosphate + L-Glutamate + Carbamoyl phosphate (R00575, EC 6.3.5.5). Catalysed by carbamoyl-phosphate synthase / aspartate carbamoyltransferase / dihydroorotase: CAD.
- 2-Oxoglutaramate => 2-Oxoglutarate. 2-Oxoglutaramate + H2O <=> 2-Oxoglutarate + Ammonia (R00269, EC 3.5.1.3). Catalysed by omega-amidase: NIT2 (129033874).
- L-Glutamine => D-Glucosamine 6-phosphate. L-Glutamine + D-Fructose 6-phosphate <=> L-Glutamate + D-Glucosamine 6-phosphate (R00768, EC 2.6.1.16). Catalysed by glutamine---fructose-6-phosphate transaminase (isomerizing): GFPT1 (129027836), GFPT2 (129036713).
- L-Glutamine => 5-Phosphoribosylamine. 5-Phosphoribosylamine + Diphosphate + L-Glutamate <=> L-Glutamine + 5-Phospho-alpha-D-ribose 1-diphosphate + H2O (R01072, EC 2.4.2.14). Catalysed by amidophosphoribosyltransferase: PPAT (129034895).
- (S)-1-Pyrroline-5-carboxylate <=> L-Glutamate. (S)-1-Pyrroline-5-carboxylate + NAD+ + 2 H2O <=> L-Glutamate + NADH + H+ (R00707, EC 1.2.1.88). Catalysed by 1-pyrroline-5-carboxylate dehydrogenase: ALDH4A1 (129007292).
- (S)-1-Pyrroline-5-carboxylate <=> L-Glutamate. (S)-1-Pyrroline-5-carboxylate + NADP+ + 2 H2O <=> L-Glutamate + NADPH + H+ (R00708, EC 1.2.1.88). Catalysed by 1-pyrroline-5-carboxylate dehydrogenase: ALDH4A1.
- Citrate => beta-Citryl-L-glutamate. ATP + Citrate + L-Glutamate <=> ADP + Orthophosphate + beta-Citryl-L-glutamate (R10677, EC 6.3.1.17). Catalysed by beta-citrylglutamate/N-acetylaspartylglutamate synthase: RIMKLB (129009422).
- L-Alanine <=> Pyruvate. L-Alanine + 2-Oxoglutarate <=> Pyruvate + L-Glutamate (R00258, EC 2.6.1.2). Catalysed by alanine transaminase: GPT2 (129015254), GPT (129042965).
- L-Alanine => Pyruvate. L-Alanine + Glyoxylate <=> Pyruvate + Glycine (R00369, EC 2.6.1.44). Catalysed by alanine-glyoxylate transaminase / (R)-3-amino-2-methylpropionate-pyruvate transaminase: AGXT2 (129036092); alanine-glyoxylate transaminase / serine-glyoxylate transaminase / serine-pyruvate transaminase: AGXT (129032052).
- 2-Oxosuccinamate => Oxaloacetate. 2-Oxosuccinamate + H2O <=> Oxaloacetate + Ammonia (R00348, EC 3.5.1.3). Catalysed by omega-amidase: NIT2.
- L-Aspartate <=> Oxaloacetate. L-Aspartate + 2-Oxoglutarate <=> Oxaloacetate + L-Glutamate (R00355, EC 2.6.1.1). Catalysed by aspartate aminotransferase, cytoplasmic: GOT1L1 (129042493), GOT1 (129045246); aspartate aminotransferase, mitochondrial: GOT2 (129015268).
- L-Aspartate => Oxaloacetate. L-Aspartate + H2O + Oxygen <=> Oxaloacetate + Ammonia + Hydrogen peroxide (R00357, EC 1.4.3.2). Catalysed by L-amino-acid oxidase: IL4I1 (129020473).
- D-Aspartate => Oxaloacetate. D-Aspartate + H2O + Oxygen <=> Oxaloacetate + Ammonia + Hydrogen peroxide (R00359, EC 1.4.3.1). Catalysed by D-aspartate oxidase: DDO (129038009).
- L-Asparagine => L-Aspartate. L-Asparagine + H2O <=> L-Aspartate + Ammonia (R00485, EC 3.5.1.1). Catalysed by L-asparaginase / beta-aspartyl-peptidase: ASRGL1 (129027235).
- L-Aspartate => N-Acetyl-L-aspartate. Acetyl-CoA + L-Aspartate <=> CoA + N-Acetyl-L-aspartate (R00487, EC 2.3.1.17). Catalysed by aspartate N-acetyltransferase: ASPNAT (129035764).
- N-Acetyl-L-aspartate => L-Aspartate. N-Acetyl-L-aspartate + H2O <=> Acetate + L-Aspartate (R00488, EC 3.5.1.15). Catalysed by aspartoacylase: ASPA (129018084).
- L-Aspartate <=> L-Asparagine. ATP + L-Aspartate + L-Glutamine + H2O <=> AMP + Diphosphate + L-Asparagine + L-Glutamate (R00578, EC 6.3.5.4). Catalysed by asparagine synthase (glutamine-hydrolysing): ASNS (129040946), 134739968.
- L-Aspartate => N6-(1,2-Dicarboxyethyl)-AMP. GTP + IMP + L-Aspartate <=> GDP + Orthophosphate + N6-(1,2-Dicarboxyethyl)-AMP (R01135, EC 6.3.4.4). Catalysed by adenylosuccinate synthase: ADSS1 (129012308), ADSS2 (129031965).
- N6-(1,2-Dicarboxyethyl)-AMP => Fumarate. N6-(1,2-Dicarboxyethyl)-AMP <=> Fumarate + AMP (R01083, EC 4.3.2.2). Catalysed by adenylosuccinate lyase: ADSL (129023090).
- L-Aspartate => N-Carbamoyl-L-aspartate. Carbamoyl phosphate + L-Aspartate <=> Orthophosphate + N-Carbamoyl-L-aspartate (R01397, EC 2.1.3.2). Catalysed by carbamoyl-phosphate synthase / aspartate carbamoyltransferase / dihydroorotase: CAD.
- L-Aspartate => N-(L-Arginino)succinate. ATP + L-Citrulline + L-Aspartate <=> AMP + Diphosphate + N-(L-Arginino)succinate (R01954, EC 6.3.4.5). Catalysed by argininosuccinate synthase: ASS1 (129043946).
- N-(L-Arginino)succinate => Fumarate. N-(L-Arginino)succinate <=> Fumarate + L-Arginine (R01086, EC 4.3.2.1). Catalysed by argininosuccinate lyase: ASL (129040499).
- N-Acetyl-L-aspartate => N-Acetylaspartylglutamate. ATP + N-Acetyl-L-aspartate + L-Glutamate <=> ADP + Orthophosphate + N-Acetylaspartylglutamate (R10678, EC 6.3.2.41, 6.3.2.42). Catalysed by beta-citrylglutamate/N-acetylaspartylglutamate synthase: RIMKLB; N-acetylaspartylglutamate/N-acetylaspartylglutamylglutamate synthase: RIMKLA (129011706).
- N-Acetylaspartylglutamate => N-Acetyl-L-aspartate. N-Acetylaspartylglutamate + H2O <=> N-Acetyl-L-aspartate + L-Glutamate (R10687, EC 3.4.17.21). Catalysed by glutamate carboxypeptidase II (folate hydrolase 1): FOLH1 (129007731).
- N-Acetylaspartylglutamate => N-Acetylaspartylglutamylglutamate. ATP + N-Acetylaspartylglutamate + L-Glutamate <=> ADP + Orthophosphate + N-Acetylaspartylglutamylglutamate (R10693, EC 6.3.2.42). Catalysed by N-acetylaspartylglutamate/N-acetylaspartylglutamylglutamate synthase: RIMKLA.
- N-Acetylaspartylglutamylglutamate => N-Acetylaspartylglutamate. N-Acetylaspartylglutamylglutamate + H2O <=> N-Acetylaspartylglutamate + L-Glutamate (R10688, EC 3.4.17.21). Catalysed by glutamate carboxypeptidase II (folate hydrolase 1): FOLH1.

## Modules complete in this genome
- GABA (gamma-Aminobutyrate) shunt (M00027)
